MapMan bin: Vesicle trafficking > endocytic trafficking > ESCRT-mediated sorting > VPS4-VTA1 ESCRT-disassembly complex > ATPase component VPS4/SKD1
Species: Oryza sativa ssp. japonica
Database: MapMan bin assignment (PLAZA 5.0)
Identifier: 22.4.1.4.1
Parent bin: Vesicle trafficking > endocytic trafficking > ESCRT-mediated sorting > VPS4-VTA1 ESCRT-disassembly complex

Genes assigned to this bin (2):
- LOC4328374 (protein SUPPRESSOR OF K(+) TRANSPORT GROWTH DEFECT 1)
- LOC107275709 (protein SUPPRESSOR OF K(+) TRANSPORT GROWTH DEFECT 1)
